Organism: Actinacidiphila alni. Proteins placed by automatic annotation (unreviewed entries).

Sub-pathway: IMP from 5-formamido-1-(5-phospho-D-ribosyl)imidazole-4-carboxamide
Step 1 of 1: IMP cyclohydrolase (EC 3.5.4.10); phosphoribosylaminoimidazolecarboxamide formyltransferase (EC 2.1.2.3). Genes: purH (SAMN05216251_105292, A0A1I2DLG7)
  IMP + H2O = 5-formamido-1-(5-phospho-D-ribosyl)imidazole-4-carboxamide [RHEA:18445]
  (6R)-10-formyltetrahydrofolate + 5-amino-1-(5-phospho-beta-D-ribosyl)imidazole-4-carboxamide = 5-formamido-1-(5-phospho-D-ribosyl)imidazole-4-carboxamide + (6S)-5,6,7,8-tetrahydrofolate [RHEA:22192]

Sub-pathway: N(1)-(5-phospho-D-ribosyl)glycinamide from 5-phospho-alpha-D-ribose 1-diphosphate
Step 1 of 2: amidophosphoribosyltransferase (EC 2.4.2.14). Genes: purF (SAMN05216251_11792, A0A1I2JE51)
  5-phospho-beta-D-ribosylamine + L-glutamate + diphosphate = 5-phospho-alpha-D-ribose 1-diphosphate + L-glutamine + H2O [RHEA:14905]
Step 2 of 2: phosphoribosylamine--glycine ligase (EC 6.3.4.13). Genes: purD (SAMN05216251_117110, A0A1I2JCK8)
  5-phospho-beta-D-ribosylamine + glycine + ATP = N(1)-(5-phospho-beta-D-ribosyl)glycinamide + ADP + phosphate + H(+) [RHEA:17453]

Sub-pathway: N(2)-formyl-N(1)-(5-phospho-D-ribosyl)glycinamide from N(1)-(5-phospho-D-ribosyl)glycinamide (10-formyl THF route)
Step 1 of 1: phosphoribosylglycinamide formyltransferase 1 (EC 2.1.2.2). Genes: purN (SAMN05216251_105291, A0A1I2DMB0)
  N(1)-(5-phospho-beta-D-ribosyl)glycinamide + (6R)-10-formyltetrahydrofolate = N(2)-formyl-N(1)-(5-phospho-beta-D-ribosyl)glycinamide + (6S)-5,6,7,8-tetrahydrofolate + H(+) [RHEA:15053]

Sub-pathway: 5-amino-1-(5-phospho-D-ribosyl)imidazole from N(2)-formyl-N(1)-(5-phospho-D-ribosyl)glycinamide
Step 1 of 2: phosphoribosylformylglycinamidine synthase (EC 6.3.5.3). Genes: purL (SAMN05216251_117100, A0A1I2JBI5), purS (SAMN05216251_117102, A0A1I2JD48)
  N(2)-formyl-N(1)-(5-phospho-beta-D-ribosyl)glycinamide + L-glutamine + ATP + H2O = 2-formamido-N(1)-(5-O-phospho-beta-D-ribosyl)acetamidine + L-glutamate + ADP + phosphate + H(+) [RHEA:17129]
Step 1 of 2: phosphoribosylformylglycinamidine synthase (EC 6.3.5.3); glutaminase (EC 3.5.1.2). Genes: purQ (SAMN05216251_117101, A0A1I2JD35)
  N(2)-formyl-N(1)-(5-phospho-beta-D-ribosyl)glycinamide + L-glutamine + ATP + H2O = 2-formamido-N(1)-(5-O-phospho-beta-D-ribosyl)acetamidine + L-glutamate + ADP + phosphate + H(+) [RHEA:17129]
  L-glutamine + H2O = L-glutamate + NH4(+) [RHEA:15889]
Step 2 of 2: phosphoribosylformylglycinamidine cyclo-ligase (EC 6.3.3.1). Genes: purM (SAMN05216251_11791, A0A1I2JE40)
  2-formamido-N(1)-(5-O-phospho-beta-D-ribosyl)acetamidine + ATP = 5-amino-1-(5-phospho-beta-D-ribosyl)imidazole + ADP + phosphate + H(+) [RHEA:23032]

Sub-pathway: 5-amino-1-(5-phospho-D-ribosyl)imidazole-4-carboxylate from 5-amino-1-(5-phospho-D-ribosyl)imidazole (N5-CAIR route)
Step 1 of 2: 5-(carboxyamino)imidazole ribonucleotide synthase (EC 6.3.4.18). Genes: purK (SAMN05216251_10836, A0A1I2FTF1)
  5-amino-1-(5-phospho-beta-D-ribosyl)imidazole + hydrogencarbonate + ATP = 5-carboxyamino-1-(5-phospho-D-ribosyl)imidazole + ADP + phosphate + 2 H(+) [RHEA:19317]
Step 2 of 2: 5-(carboxyamino)imidazole ribonucleotide mutase (EC 5.4.99.18). Genes: purE (SAMN05216251_10835, A0A1I2FT89)
  5-carboxyamino-1-(5-phospho-D-ribosyl)imidazole + H(+) = 5-amino-1-(5-phospho-D-ribosyl)imidazole-4-carboxylate [RHEA:13193]

Sub-pathway: 5-amino-1-(5-phospho-D-ribosyl)imidazole-4-carboxamide from 5-amino-1-(5-phospho-D-ribosyl)imidazole-4-carboxylate
Step 1 of 2: phosphoribosylaminoimidazolesuccinocarboxamide synthase (EC 6.3.2.6). Genes: purC (SAMN05216251_117107, A0A1I2JBP6)
  5-amino-1-(5-phospho-D-ribosyl)imidazole-4-carboxylate + L-aspartate + ATP = (2S)-2-[5-amino-1-(5-phospho-beta-D-ribosyl)imidazole-4-carboxamido]succinate + ADP + phosphate + 2 H(+) [RHEA:22628]
Step 2 of 2: adenylosuccinate lyase (EC 4.3.2.2). Genes: SAMN05216251_103300 (A0A1I2B072)
  N(6)-(1,2-dicarboxyethyl)-AMP = fumarate + AMP [RHEA:16853]
  (2S)-2-[5-amino-1-(5-phospho-beta-D-ribosyl)imidazole-4-carboxamido]succinate = 5-amino-1-(5-phospho-beta-D-ribosyl)imidazole-4-carboxamide + fumarate [RHEA:23920]

Sub-pathway: formate from 10-formyl-5,6,7,8-tetrahydrofolate
Step 1 of 1: formyltetrahydrofolate deformylase (EC 3.5.1.10). Genes: purU (SAMN05216251_108305, A0A1I2G963)
  (6R)-10-formyltetrahydrofolate + H2O = (6S)-5,6,7,8-tetrahydrofolate + formate + H(+) [RHEA:19833]

Pathway: IMP biosynthesis via de novo pathway (purine metabolism) in Actinacidiphila alni.
